Limonene and pinene degradation - Pseudonocardia autotrophica
KEGG pathway paut00903
Organism: Pseudonocardia autotrophica (Prokaryotes > Bacteria > Actinomycetota > Pseudonocardia)
Projected from a reference pathway through KEGG orthologs, so not all of it need apply to this organism.
Class: Metabolism > Metabolism of terpenoids and polyketides

## Reactions
  (3S,6R)-6-Isopropenyl-3-methyl-2-oxo-oxepanone => (5R)-6-Hydroxy-5-isopropenyl-2-methylhexanoate. (3S,6R)-6-Isopropenyl-3-methyl-2-oxo-oxepanone + H2O <=> (5R)-6-Hydroxy-5-isopropenyl-2-methylhexanoate (R06391, EC 3.1.1.83). Catalysed by epsilon-lactone hydrolase: Pdca_39560.
  (4R,7R)-4-Isopropenyl-7-methyl-2-oxo-oxepanone => (3R)-6-Hydroxy-3-isopropenyl-heptanoate. (4R,7R)-4-Isopropenyl-7-methyl-2-oxo-oxepanone + H2O <=> (3R)-6-Hydroxy-3-isopropenyl-heptanoate (R06390, EC 3.1.1.83). Catalysed by epsilon-lactone hydrolase: Pdca_39560.
  Perillyl aldehyde => Perillic acid. Perillyl aldehyde + H2O + NAD+ <=> Perillic acid + NADH + H+ (R06366, EC 1.2.1.3). Catalysed by aldehyde dehydrogenase (NAD+): Pdca_05910, Pdca_20790, Pdca_29420, Pdca_37900, Pdca_38390, Pdca_39800, Pdca_47800, Pdca_50910, Pdca_50970, Pdca_52740.
  (3S,6S)-6-Isopropenyl-3-methyl-2-oxo-oxepanone => (5S)-6-Hydroxy-5-isopropenyl-2-methylhexanoate. (3S,6S)-6-Isopropenyl-3-methyl-2-oxo-oxepanone + H2O <=> (5S)-6-Hydroxy-5-isopropenyl-2-methylhexanoate (R06393, EC 3.1.1.83). Catalysed by epsilon-lactone hydrolase: Pdca_39560.
  (4S,7R)-4-Isopropenyl-7-methyl-2-oxo-oxepanone => (3S)-6-Hydroxy-3-isopropenyl-heptanoate. (4S,7R)-4-Isopropenyl-7-methyl-2-oxo-oxepanone + H2O <=> (3S)-6-Hydroxy-3-isopropenyl-heptanoate (R06392, EC 3.1.1.83). Catalysed by epsilon-lactone hydrolase: Pdca_39560.
  (R)-Limonene => Limonene-1,2-epoxide. (R)-Limonene + NADH + Oxygen + H+ <=> Limonene-1,2-epoxide + NAD+ + H2O (R06398, EC 1.14.13.107). Catalysed by limonene 1,2-monooxygenase: Pdca_46170.
  (S)-Limonene => (4S)-Limonene-1,2-epoxide. (S)-Limonene + NADH + H+ + Oxygen <=> (4S)-Limonene-1,2-epoxide + NAD+ + H2O (R09385, EC 1.14.13.107). Catalysed by limonene 1,2-monooxygenase: Pdca_46170.
  (S)-Limonene => (4S)-Limonene-1,2-epoxide. (S)-Limonene + NADPH + Oxygen + H+ <=> (4S)-Limonene-1,2-epoxide + NADP+ + H2O (R09389, EC 1.14.13.107). Catalysed by limonene 1,2-monooxygenase: Pdca_46170.
  (R)-Limonene => Limonene-1,2-epoxide. (R)-Limonene + NADPH + Oxygen + H+ <=> Limonene-1,2-epoxide + NADP+ + H2O (R09393, EC 1.14.13.107). Catalysed by limonene 1,2-monooxygenase: Pdca_46170.
